Propanoate degradation in Gordonia oryzae

Class: Organic acid metabolism. Proteins placed by automatic annotation (unreviewed entries).

Member: aconitate hydratase (EC 4.2.1.3); 2-methylisocitrate dehydratase (EC 4.2.1.99). Genes: EF294_01195 (A0A3N4HGD0)
  citrate = D-threo-isocitrate [RHEA:10336]
  (2S,3R)-3-hydroxybutane-1,2,3-tricarboxylate = 2-methyl-cis-aconitate + H2O [RHEA:17941]
Member: 2-methylisocitrate dehydratase (EC 4.2.1.99). Genes: leuC (EF294_09430, A0A3N4GLH8)
  (2S,3R)-3-hydroxybutane-1,2,3-tricarboxylate = 2-methyl-cis-aconitate + H2O [RHEA:17941]
